5-phospho-alpha-D-ribose 1-diphosphate biosynthesis in Streptomyces noursei

Class: Metabolic intermediate biosynthesis. Proteins placed by automatic annotation (unreviewed entries).

Sub-pathway: 5-phospho-alpha-D-ribose 1-diphosphate from D-ribose 5-phosphate (route I)
Step 1 of 1: ribose-phosphate diphosphokinase (EC 2.7.6.1). Genes: prs (AOB60_19980, A0A2N8PNU2)
  D-ribose 5-phosphate + ATP = 5-phospho-alpha-D-ribose 1-diphosphate + AMP + H(+) [RHEA:15609]
